L-alanine degradation via transaminase pathway in Ascochyta rabiei

Class: Amino-acid degradation. Proteins placed by automatic annotation (unreviewed entries).

Other members. Genes: ST47_g1940 (A0A163KCD3)
